Organism: Oryza sativa ssp. indica
Source: MapMan bin assignment (PLAZA 5.0)

Genes assigned to this bin (1):
- OsR498G0511109100.01

MapMan bin: Cell cycle organisation > mitosis and meiosis > meiotic recombination > meiotic crossover > class I interference-sensitive crossover pathway > MSH4-MSH5 Holliday junction stabilizing heterodimer > component MSH5
Identifier: 13.3.5.5.1.2.2
Parent bin: Cell cycle organisation > mitosis and meiosis > meiotic recombination > meiotic crossover > class I interference-sensitive crossover pathway > MSH4-MSH5 Holliday junction stabilizing heterodimer
